Non-homologous end-joining - Paenibacillus dendritiformis
KEGG pathway pdy03450
Organism: Paenibacillus dendritiformis (Prokaryotes > Bacteria > Bacilli > Paenibacillus)
Derived from the reference map by orthology, which does not show that the pathway is active here.
Only part of this genome's gene assignments is listed here.
Class: Genetic Information Processing > Replication and repair

Genes
* ligD (QJQ58_27145): non-homologous end-joining DNA ligase [K01971; EC 6.5.1.1]
* QJQ58_27150: RNA ligase family protein [K01971; EC 6.5.1.1]
